Photosynthesis > photophosphorylation > chlororespiration > NADH dehydrogenase-like (NDH) complex > subcomplex B > component PnsB2/NDF2
Panicum hallii, MapMan bin assignment (PLAZA 5.0)

Identifier: 1.1.8.1.3.2
Parent bin: Photosynthesis > photophosphorylation > chlororespiration > NADH dehydrogenase-like (NDH) complex > subcomplex B

Genes assigned to this bin (1):
- Pahal.9G598500
